Pathway: Aminobenzoate degradation - Parasalinivibrio latis
KEGG pathway plas00627
Organism: Parasalinivibrio latis (Prokaryotes > Bacteria > other Gammaproteobacteria > Parasalinivibrio)
Derived from the reference map by orthology, which does not show that the pathway is active here.
Only part of this genome's gene assignments is listed here.
Class: Metabolism > Xenobiotics biodegradation and metabolism

## Reactions
* Benzoyl phosphate => Benzoate. Benzoyl phosphate + H2O <=> Benzoate + Orthophosphate (R01421, EC 3.6.1.7). Catalysed by acylphosphatase: yccX (NF212_07170).
* 3,4-Dihydroxybenzoate => 4-Carboxy-2-hydroxymuconate semialdehyde. 3,4-Dihydroxybenzoate + Oxygen <=> 4-Carboxy-2-hydroxymuconate semialdehyde (R01632, EC 1.13.11.8). Catalysed by protocatechuate 4,5-dioxygenase, alpha chain: ligA (NF212_23215); protocatechuate 4,5-dioxygenase, beta chain: NF212_23210.
* 3-O-Methylgallate => 2-Pyrone-4,6-dicarboxylate. 3-O-Methylgallate + Oxygen <=> 2-Pyrone-4,6-dicarboxylate + Methanol (R04280, EC 1.13.11.8). Catalysed by protocatechuate 4,5-dioxygenase, alpha chain: ligA; protocatechuate 4,5-dioxygenase, beta chain: NF212_23210.
* Gallate => (1E)-4-Oxobut-1-ene-1,2,4-tricarboxylate. Gallate + Oxygen <=> (1E)-4-Oxobut-1-ene-1,2,4-tricarboxylate (R09565, EC 1.13.11.8). Catalysed by protocatechuate 4,5-dioxygenase, alpha chain: ligA; protocatechuate 4,5-dioxygenase, beta chain: NF212_23210.
* 3-O-Methylgallate => 4-Carboxy-2-hydroxy-6-methoxy-6-oxohexa-2,4-dienoate. 3-O-Methylgallate + Oxygen <=> 4-Carboxy-2-hydroxy-6-methoxy-6-oxohexa-2,4-dienoate (R09272, EC 1.13.11.8). Catalysed by protocatechuate 4,5-dioxygenase, alpha chain: ligA; protocatechuate 4,5-dioxygenase, beta chain: NF212_23210.
* 2-Hydroxy-2-hydropyrone-4,6-dicarboxylate + NAD+ <=> 2-Pyrone-4,6-dicarboxylate + NADH + H+ (R04278, EC 1.1.1.312). Catalysed by 2-hydroxy-4-carboxymuconate semialdehyde hemiacetal dehydrogenase: NF212_23205.
* 2-Hydroxy-2-hydropyrone-4,6-dicarboxylate + NADP+ <=> 2-Pyrone-4,6-dicarboxylate + NADPH + H+ (R04279, EC 1.1.1.312). Catalysed by 2-hydroxy-4-carboxymuconate semialdehyde hemiacetal dehydrogenase: NF212_23205.
